L-serine biosynthesis in Paludifilum halophilum

Class: Amino-acid biosynthesis. Proteins placed by automatic annotation (unreviewed entries).

Sub-pathway: L-serine from 3-phospho-D-glycerate
Step 1 of 3: phosphoglycerate dehydrogenase (EC 1.1.1.95); 2-oxoglutarate reductase (EC 1.1.1.399). Genes: CHM34_01795 (A0A235BC22)
  (2R)-3-phosphoglycerate + NAD(+) = 3-phosphooxypyruvate + NADH + H(+) [RHEA:12641]
  (R)-2-hydroxyglutarate + NAD(+) = 2-oxoglutarate + NADH + H(+) [RHEA:49612]
